Pathway: Taurine and hypotaurine metabolism - Mycobacteroides salmoniphilum
KEGG pathway msal00430
Organism: Mycobacteroides salmoniphilum (Prokaryotes > Bacteria > Actinomycetota > Mycobacteroides)
Genes are placed on KEGG's reference pathway by orthology. The organism may not use every step.
Class: Metabolism > Metabolism of other amino acids

## Phosphate acetyltransferase-acetate kinase pathway, acetyl-CoA => acetate (module M00579, complete in this genome)
(1) Acetyl-CoA <=> Acetyl phosphate. Acetyl-CoA + Orthophosphate <=> CoA + Acetyl phosphate (R00230, EC 2.3.1.8). Catalysed by phosphate acetyltransferase: pta (DSM43276_04107).
(2) Acetyl phosphate <=> Acetate. ATP + Acetate <=> ADP + Acetyl phosphate (R00315, EC 2.7.2.1). Catalysed by acetate kinase: ackA (DSM43276_04106).

## Further reactions
* L-Cysteate => Taurine. L-Cysteate <=> Taurine + CO2 (R01682, EC 4.1.1.15). Catalysed by glutamate decarboxylase: gadB (DSM43276_03535).
* 2-Oxoglutarate + Taurine => L-Glutamate + Sulfoacetaldehyde. Taurine + 2-Oxoglutarate <=> Sulfoacetaldehyde + L-Glutamate (R01684, EC 2.6.1.55). Catalysed by taurine---2-oxoglutarate transaminase: davT_1 (DSM43276_01565).
* L-Glutamate => 2-Oxoglutarate. L-Glutamate + NAD+ + H2O <=> 2-Oxoglutarate + Ammonia + NADH + H+ (R00243, EC 1.4.1.2). Catalysed by glutamate dehydrogenase: gdh_1 (DSM43276_01424).
* Taurine => 5-L-Glutamyl-taurine. (5-L-Glutamyl)-peptide + Taurine <=> Peptide + 5-L-Glutamyl-taurine (R01687, EC 2.3.2.2). Catalysed by gamma-glutamyltranspeptidase / glutathione hydrolase: ggt (DSM43276_02485).
* L-Alanine <=> Pyruvate. L-Alanine + NAD+ + H2O <=> Pyruvate + Ammonia + NADH + H+ (R00396, EC 1.4.1.1). Catalysed by alanine dehydrogenase: ald_2 (DSM43276_02888).
* 3-Sulfino-L-alanine => Hypotaurine. 3-Sulfino-L-alanine <=> Hypotaurine + CO2 (R02466, EC 4.1.1.15). Catalysed by glutamate decarboxylase: gadB.

## Modules complete in this genome
* Phosphate acetyltransferase-acetate kinase pathway, acetyl-CoA => acetate (M00579)
